Target: Sh3glb2
Organism: Rattus norvegicus (translated from human by orthology)
Identifier: A0A8I5ZYB8

Regulation collected from pathway and interaction resources:
Binding partners, no direction known: Ccdc158 [HPRD, SPIKE; PMID 16189514]; Fkbp4 [SPIKE; PMID 20562859]; Pa2g4 [SPIKE; PMID 20562859]; Pgk1 [SPIKE; PMID 20562859]; Sh3glb1 [HINT, HPRD, HuRI, IntAct, Lit-BM-17; PMID 11161816, 20562859, 30217970, 33961781, 35271311, 23414517, 25416956, 27107012, 32296183, 32814053]; Sh3glb2 [HINT, IntAct; PMID 11161816, 20562859, 27107012]; Sh3kbp1 [HINT, Lit-BM-17; PMID 11894095, 11894096]; Uba5 [SPIKE; PMID 20562859]